Glycine, serine and threonine metabolism - Corynebacterium amycolatum
KEGG pathway camc00260
Organism: Corynebacterium amycolatum (Prokaryotes > Bacteria > Actinomycetota > Corynebacterium)
The steps and any description are KEGG's general ones. This genome's genes are matched to them by orthology.
Class: Metabolism > Amino acid metabolism

Serine is derived from 3-phospho-D-glycerate, an intermediate of glycolysis, and glycine is derived from serine. Threonine is an essential amino acid, which animals cannot synthesize. In bacteria and plants, threonine is derived from aspartate.

## Threonine biosynthesis, aspartate => homoserine => threonine (module M00018, complete in this genome)
1) L-Aspartate => 4-Phospho-L-aspartate. ATP + L-Aspartate <=> ADP + 4-Phospho-L-aspartate (R00480, EC 2.7.2.4). Catalysed by aspartate kinase: I6I65_08365.
2) 4-Phospho-L-aspartate => L-Aspartate 4-semialdehyde. L-Aspartate 4-semialdehyde + Orthophosphate + NADP+ <=> 4-Phospho-L-aspartate + NADPH + H+ (R02291, EC 1.2.1.11). Catalysed by aspartate-semialdehyde dehydrogenase: I6I65_08370.
3) L-Aspartate 4-semialdehyde <=> L-Homoserine. L-Homoserine + NAD+ <=> L-Aspartate 4-semialdehyde + NADH + H+ (R01773, EC 1.1.1.3). Catalysed by homoserine dehydrogenase: I6I65_00710. Alternatively: L-Homoserine + NADP+ <=> L-Aspartate 4-semialdehyde + NADPH + H+ (R01775, EC 1.1.1.3). Catalysed by homoserine dehydrogenase: I6I65_00710.
4) L-Homoserine => O-Phospho-L-homoserine. ATP + L-Homoserine <=> ADP + O-Phospho-L-homoserine (R01771, EC 2.7.1.39). Catalysed by homoserine kinase: I6I65_00715.
5) O-Phospho-L-homoserine => L-Threonine. O-Phospho-L-homoserine + H2O <=> L-Threonine + Orthophosphate (R01466, EC 4.2.3.1). Catalysed by threonine synthase: I6I65_04130.

## Serine biosynthesis, glycerate-3P => serine (module M00020, complete in this genome)
1) 3-Phospho-D-glycerate <=> 3-Phosphonooxypyruvate. 3-Phospho-D-glycerate + NAD+ <=> 3-Phosphonooxypyruvate + NADH + H+ (R01513, EC 1.1.1.95). Catalysed by D-3-phosphoglycerate dehydrogenase / 2-oxoglutarate reductase: I6I65_01025.
2) 3-Phosphonooxypyruvate <=> O-Phospho-L-serine. O-Phospho-L-serine + 2-Oxoglutarate <=> 3-Phosphonooxypyruvate + L-Glutamate (R04173, EC 2.6.1.52). Catalysed by phosphoserine aminotransferase: serC (I6I65_05470).
3) O-Phospho-L-serine => L-Serine. O-Phospho-L-serine + H2O <=> L-Serine + Orthophosphate (R00582, EC 3.1.3.3). Catalysed by phosphoserine phosphatase: serB (I6I65_10365).

## Betaine biosynthesis, choline => betaine (module M00555, complete in this genome)
1) Choline => Betaine aldehyde. Choline + Acceptor <=> Betaine aldehyde + Reduced acceptor (R01025, EC 1.1.99.1). Catalysed by choline dehydrogenase: betA (I6I65_06940).
2) Betaine aldehyde => Betaine. Betaine aldehyde + NAD+ + H2O <=> Betaine + NADH + 2 H+ (R02565, EC 1.2.1.8). Catalysed by betaine-aldehyde dehydrogenase: I6I65_06930. Alternatively: Betaine aldehyde + NADP+ + H2O <=> Betaine + NADPH + 2 H+ (R02566, EC 1.2.1.8). Catalysed by betaine-aldehyde dehydrogenase: I6I65_06930.

## Glycine cleavage system (module M00621, partly present)
1) Glycine + Lipoylprotein => [Protein]-S8-aminomethyldihydrolipoyllysine + CO2. Reaction R03425. No gene is listed for this step.
2) [Protein]-S8-aminomethyldihydrolipoyllysine + Tetrahydrofolate <=> Dihydrolipoylprotein + 5,10-Methylenetetrahydrofolate + Ammonia (R04125, EC 2.1.2.10). Catalysed by glycine cleavage system T protein (aminomethyltransferase): gcvT (I6I65_05400).
3) Dihydrolipoylprotein => Lipoylprotein. Dihydrolipoylprotein + NAD+ <=> Lipoylprotein + NADH + H+ (R03815, EC 1.8.1.4). Catalysed by dihydrolipoyl dehydrogenase: lpdA (I6I65_08780).
4) From the substrate of step 2: Glycine + Tetrahydrofolate => Ammonia + 5,10-Methylenetetrahydrofolate. Glycine + Tetrahydrofolate + NAD+ <=> 5,10-Methylenetetrahydrofolate + Ammonia + CO2 + NADH + H+ (R01221, EC 1.4.1.27). Catalysed by dihydrolipoyl dehydrogenase: lpdA; glycine cleavage system T protein (aminomethyltransferase): gcvT.

## Further reactions
  Glycine <=> L-Serine. 5,10-Methylenetetrahydrofolate + Glycine + H2O <=> Tetrahydrofolate + L-Serine (R00945, EC 2.1.2.1). Catalysed by glycine hydroxymethyltransferase: I6I65_04790.
  L-Serine => Pyruvate. L-Serine <=> Pyruvate + Ammonia (R00220, EC 4.3.1.19). Catalysed by threonine dehydratase: ilvA (I6I65_03690).
  L-Threonine => 2-Oxobutanoate. L-Threonine <=> 2-Oxobutanoate + Ammonia (R00996, EC 4.3.1.19). Catalysed by threonine dehydratase: ilvA.
  L-Serine => L-Tryptophan. L-Serine + Indoleglycerol phosphate <=> L-Tryptophan + D-Glyceraldehyde 3-phosphate + H2O (R02722, EC 4.2.1.20). Catalysed by tryptophan synthase alpha chain: I6I65_03475; tryptophan synthase beta chain: trpB (I6I65_03480), trpB (I6I65_05905).
  2-Phospho-D-glycerate <=> 3-Phospho-D-glycerate (R01518, EC 5.4.2.11). Catalysed by 2,3-bisphosphoglycerate-dependent phosphoglycerate mutase: I6I65_08875.

## Modules complete in this genome
  Serine biosynthesis, glycerate-3P => serine (M00020)
  Threonine biosynthesis, aspartate => homoserine => threonine (M00018)
  Betaine biosynthesis, choline => betaine (M00555)
